Protein modification > phosphorylation > protein serine/threonine phosphatase superfamily > PPM/PP2C Mn/Mg-dependent phosphatase families > clade D phosphatase
Selaginella moellendorffii, MapMan bin assignment (PLAZA 5.0)

Identifier: 18.4.25.2.4
Parent bin: Protein modification > phosphorylation > protein serine/threonine phosphatase superfamily > PPM/PP2C Mn/Mg-dependent phosphatase families

Genes assigned to this bin (3):
- SMO334G0019
- SMO334G0129
- SMO339G0072
